MapMan bin: Cell wall organisation > hemicellulose > xylan > modification and degradation > endo-beta-1,4-xylanase
Species: Lolium perenne
Database: MapMan bin assignment (PLAZA 5.0)
Identifier: 21.2.2.2.4
Parent bin: Cell wall organisation > hemicellulose > xylan > modification and degradation

Genes assigned to this bin (6):
- V3.Lp_chr3_0G4714
- V3.Lp_chr6_0G19846
- V3.Lp_chr3_0G4794
- V3.Lp_scaffold_621G46
- V3.Lp_chr1_0G6304
- V3.Lp_chr2_0G9054
